Organism: Akanthomyces lecanii. Proteins placed by automatic annotation (unreviewed entries).

Sub-pathway: 5-aminolevulinate from glycine
Step 1 of 1: 5-aminolevulinate synthase (EC 2.3.1.37). Genes: LLEC1_02473 (A0A179I931)
  succinyl-CoA + glycine + H(+) = 5-aminolevulinate + CO2 + CoA [RHEA:12921]

Sub-pathway: coproporphyrinogen-III from 5-aminolevulinate
Step 1 of 4: porphobilinogen synthase (EC 4.2.1.24). Genes: LLEC1_07415 (A0A179IE35)
  2 5-aminolevulinate = porphobilinogen + 2 H2O + H(+) [RHEA:24064]
Step 4 of 4: uroporphyrinogen decarboxylase (EC 4.1.1.37). Genes: LLEC1_00092 (A0A179II08)
  uroporphyrinogen III + 4 H(+) = coproporphyrinogen III + 4 CO2 [RHEA:19865]
  uroporphyrinogen I + 4 H(+) = coproporphyrinogen I + 4 CO2 [RHEA:31239]

Not placed at a step:
Other members. Genes: LLEC1_00018 (A0A179I876), LLEC1_02712 (A0A179IG32)

Pathway: protoporphyrin-IX biosynthesis (porphyrin-containing compound metabolism) in Akanthomyces lecanii.
